# Valine, leucine and isoleucine biosynthesis - Allostella humosa
KEGG pathway shum00290
Organism: Allostella humosa (Prokaryotes > Bacteria > Alphaproteobacteria > Allostella)
The steps and any description are KEGG's general ones. This genome's genes are matched to them by orthology.
Class: Metabolism > Amino acid metabolism

## Valine/isoleucine biosynthesis, pyruvate => valine / 2-oxobutanoate => isoleucine (module M00019, complete in this genome)
1. Pyruvate => (S)-2-Acetolactate. (S)-2-Acetolactate + CO2 <=> 2 Pyruvate (R00226, EC 2.2.1.6). Catalysed by acetolactate synthase I/II/III large subunit: ilvB_1 (STHU_02450), STHU_05570, STHU_06120, STHU_12770, STHU_31270, STHU_32010, ilvB_2 (STHU_40180), STHU_42960, ilvB_3 (STHU_46550), STHU_49510, STHU_51020, STHU_55280; acetolactate synthase I/III small subunit: ilvH (STHU_31260).
2. (S)-2-Acetolactate <=> 3-Hydroxy-3-methyl-2-oxobutanoic acid (R05071, EC 1.1.1.86). Catalysed by ketol-acid reductoisomerase: ilvC (STHU_31240).
3. 3-Hydroxy-3-methyl-2-oxobutanoic acid <=> (R)-2,3-Dihydroxy-3-methylbutanoate. (R)-2,3-Dihydroxy-3-methylbutanoate + NADP+ <=> 3-Hydroxy-3-methyl-2-oxobutanoic acid + NADPH + H+ (R04440, EC 1.1.1.86). Catalysed by ketol-acid reductoisomerase: ilvC.
* Alternative to steps 2-3: (S)-2-Acetolactate => (R)-2,3-Dihydroxy-3-methylbutanoate. (R)-2,3-Dihydroxy-3-methylbutanoate + NADP+ <=> (S)-2-Acetolactate + NADPH + H+ (R04439, EC 1.1.1.86). Catalysed by ketol-acid reductoisomerase: ilvC.
4. (R)-2,3-Dihydroxy-3-methylbutanoate => 3-Methyl-2-oxobutanoic acid. (R)-2,3-Dihydroxy-3-methylbutanoate <=> 3-Methyl-2-oxobutanoic acid + H2O (R04441, EC 4.2.1.9). Catalysed by dihydroxy-acid dehydratase: ilvD1 (STHU_35560), ilvD_2 (STHU_47570).
5. 3-Methyl-2-oxobutanoic acid => L-Valine. L-Valine + 2-Oxoglutarate <=> 3-Methyl-2-oxobutanoic acid + L-Glutamate (R01214, EC 2.6.1.42). Catalysed by branched-chain amino acid aminotransferase: ilvE (STHU_04110), STHU_15600, STHU_28300, STHU_32610, STHU_34290, ilvE2 (STHU_35000), STHU_40170, STHU_42280, STHU_47240, ilvE1 (STHU_48320).
6. New starting compound: 2-Oxobutanoate => (S)-2-Aceto-2-hydroxybutanoate. Pyruvate + 2-Oxobutanoate <=> (S)-2-Aceto-2-hydroxybutanoate + CO2 (R08648, EC 2.2.1.6). Catalysed by acetolactate synthase I/II/III large subunit: ilvB_1, STHU_05570, STHU_06120, STHU_12770, STHU_31270, STHU_32010, ilvB_2, STHU_42960, ilvB_3, STHU_49510, STHU_51020, STHU_55280; acetolactate synthase I/III small subunit: ilvH.
7. (S)-2-Aceto-2-hydroxybutanoate <=> (R)-3-Hydroxy-3-methyl-2-oxopentanoate (R05069, EC 1.1.1.86). Catalysed by ketol-acid reductoisomerase: ilvC.
8. (R)-3-Hydroxy-3-methyl-2-oxopentanoate <=> (R)-2,3-Dihydroxy-3-methylpentanoate. (R)-2,3-Dihydroxy-3-methylpentanoate + NADP+ <=> (R)-3-Hydroxy-3-methyl-2-oxopentanoate + NADPH + H+ (R05068, EC 1.1.1.86). Catalysed by ketol-acid reductoisomerase: ilvC.
9. (R)-2,3-Dihydroxy-3-methylpentanoate => (S)-3-Methyl-2-oxopentanoic acid. (R)-2,3-Dihydroxy-3-methylpentanoate <=> (S)-3-Methyl-2-oxopentanoic acid + H2O (R05070, EC 4.2.1.9). Catalysed by dihydroxy-acid dehydratase: ilvD1, ilvD_2.
10. (S)-3-Methyl-2-oxopentanoic acid => L-Isoleucine. L-Isoleucine + 2-Oxoglutarate <=> (S)-3-Methyl-2-oxopentanoic acid + L-Glutamate (R02199, EC 2.6.1.42). Catalysed by branched-chain amino acid aminotransferase: ilvE, STHU_15600, STHU_28300, STHU_32610, STHU_34290, ilvE2, STHU_40170, STHU_42280, STHU_47240, ilvE1.

## Leucine biosynthesis, 2-oxoisovalerate => 2-oxoisocaproate (module M00432, complete in this genome)
1. 3-Methyl-2-oxobutanoic acid + Acetyl-CoA => alpha-Isopropylmalate. alpha-Isopropylmalate + CoA <=> Acetyl-CoA + 3-Methyl-2-oxobutanoic acid + H2O (R01213, EC 2.3.3.13). Catalysed by 2-isopropylmalate synthase: leuA (STHU_02640), STHU_17610.
2. alpha-Isopropylmalate <=> (2R,3S)-3-Isopropylmalate. alpha-Isopropylmalate <=> 2-Isopropylmaleate + H2O (R03968, EC 4.2.1.33). Catalysed by 3-isopropylmalate/(R)-2-methylmalate dehydratase large subunit: leuC_1 (STHU_07500), leuC_2 (STHU_28140), leuC_3 (STHU_34910), leuC_4 (STHU_49420); 3-isopropylmalate/(R)-2-methylmalate dehydratase small subunit: leuD_1 (STHU_07490), leuD_2 (STHU_28150), leuD_3 (STHU_34920), leuD_4 (STHU_49410). Then: (2R,3S)-3-Isopropylmalate <=> 2-Isopropylmaleate + H2O (R04001, EC 4.2.1.33). Catalysed by 3-isopropylmalate/(R)-2-methylmalate dehydratase large subunit: leuC_1, leuC_2, leuC_3, leuC_4; 3-isopropylmalate/(R)-2-methylmalate dehydratase small subunit: leuD_1, leuD_2, leuD_3, leuD_4.
3. (2R,3S)-3-Isopropylmalate => 4-Methyl-2-oxopentanoate. (2R,3S)-3-Isopropylmalate + NAD+ <=> (2S)-2-Isopropyl-3-oxosuccinate + NADH + H+ (R04426, EC 1.1.1.85). Catalysed by 3-isopropylmalate dehydrogenase: STHU_03900, leuB1 (STHU_28160), leuB_1 (STHU_34930), leuB_2 (STHU_49400). Then: 4-Methyl-2-oxopentanoate + CO2 <=> (2S)-2-Isopropyl-3-oxosuccinate (R01652). Non-enzymatic.

## Isoleucine biosynthesis, pyruvate => 2-oxobutanoate (module M00535, partly present)
1. Pyruvate => (R)-2-Methylmalate. Reaction R07399. No gene is listed for this step.
2. (R)-2-Methylmalate => 2-Methylmaleate. (R)-2-Methylmalate <=> 2-Methylmaleate + H2O (R03896, EC 4.2.1.35). Catalysed by 3-isopropylmalate/(R)-2-methylmalate dehydratase large subunit: leuC_1, leuC_2, leuC_3, leuC_4; 3-isopropylmalate/(R)-2-methylmalate dehydratase small subunit: leuD_1, leuD_2, leuD_3, leuD_4.
3. 2-Methylmaleate => D-erythro-3-Methylmalate. 2-Methylmaleate + H2O <=> D-erythro-3-Methylmalate (R03898, EC 4.2.1.35). Catalysed by 3-isopropylmalate/(R)-2-methylmalate dehydratase large subunit: leuC_1, leuC_2, leuC_3, leuC_4; 3-isopropylmalate/(R)-2-methylmalate dehydratase small subunit: leuD_1, leuD_2, leuD_3, leuD_4.
4. D-erythro-3-Methylmalate => 2-Oxobutanoate. 2-Oxobutanoate + CO2 + NADH + H+ <=> D-erythro-3-Methylmalate + NAD+ (R00994, EC 1.1.1.85). Catalysed by 3-isopropylmalate dehydrogenase: STHU_03900, leuB1, leuB_1, leuB_2.

## Further reactions
* L-Threonine => 2-Oxobutanoate. L-Threonine <=> 2-Oxobutanoate + Ammonia (R00996, EC 4.3.1.19). Catalysed by threonine dehydratase: STHU_08990, STHU_11740, STHU_19710, STHU_24180, STHU_38060.
* L-Leucine <=> 4-Methyl-2-oxopentanoate. L-Leucine + 2-Oxoglutarate <=> 4-Methyl-2-oxopentanoate + L-Glutamate (R01090, EC 2.6.1.42). Catalysed by branched-chain amino acid aminotransferase: ilvE, STHU_15600, STHU_28300, STHU_32610, STHU_34290, ilvE2, STHU_40170, STHU_42280, STHU_47240, ilvE1.

## Modules complete in this genome
* Valine/isoleucine biosynthesis, pyruvate => valine / 2-oxobutanoate => isoleucine (M00019)
* Isoleucine biosynthesis, threonine => 2-oxobutanoate => isoleucine (M00570)
* Leucine biosynthesis, 2-oxoisovalerate => 2-oxoisocaproate (M00432)
